Organism: Dokdonia donghaensis DSW-1. Proteins placed by automatic annotation (unreviewed entries).

Sub-pathway: adenosylcobalamin from cob(II)yrinate a,c-diamide
Step 2 of 7: corrinoid adenosyltransferase (EC 2.5.1.17). Genes: NV36_13115 (A0A0A2GWM5)
  2 cob(II)alamin + reduced [electron-transfer flavoprotein] + 2 ATP = 2 adenosylcob(III)alamin + 2 triphosphate + oxidized [electron-transfer flavoprotein] + 3 H(+) [RHEA:28671]
  2 cob(II)yrinate a,c diamide + reduced [electron-transfer flavoprotein] + 2 ATP = 2 adenosylcob(III)yrinate a,c-diamide + 2 triphosphate + oxidized [electron-transfer flavoprotein] + 3 H(+) [RHEA:11528]

Pathway: adenosylcobalamin biosynthesis (cofactor biosynthesis) in Dokdonia donghaensis DSW-1.
